DUMP biosynthesis in Georgenia subflava

Class: Pyrimidine metabolism. Proteins placed by automatic annotation (unreviewed entries).

Sub-pathway: dUMP from dCTP
Step 1 of 1: dCTP deaminase (dUMP-forming) (EC 3.5.4.30). Genes: dcd (GB881_14785, A0A6N7ESZ5)
  dCTP + 2 H2O = dUMP + NH4(+) + diphosphate [RHEA:19205]
